MapMan bin: Protein modification > phosphorylation > CAMK protein kinase superfamily > SNF1-related SnRK1 kinase complex > regulatory subunit beta
Species: Spirodela polyrhiza
Database: MapMan bin assignment (PLAZA 5.0)
Identifier: 18.4.5.1.2
Parent bin: Protein modification > phosphorylation > CAMK protein kinase superfamily > SNF1-related SnRK1 kinase complex

Genes assigned to this bin (4):
Spipo17G0040500 Spipo1G0025900 Spipo3G0100900 Spipo9G0019600
